Pathway: Phosphotransferase system (PTS) - Arthrobacter citreus
KEGG pathway acit02060
Organism: Arthrobacter citreus (Prokaryotes > Bacteria > Actinomycetota > Arthrobacter)
Genes are placed on KEGG's reference pathway by orthology. The organism may not use every step.
Class: Environmental Information Processing > Membrane transport

## Interactions and regulation (reference wiring, genes placed by orthology)
Key: -> activation, -| inhibition, => induced expression, =| repressed expression, --- binding, -+- dissociation, ..> indirect effect, -/- lost interaction, ... state change.
D-Mannose is linked to HPK19_19440 [manX] (relation type not given)
HPK19_19440 [manX] is linked to D-Mannose 6-phosphate (relation type not given)
pfkB is linked to beta-D-Fructose 1,6-bisphosphate (relation type not given)
N-Acetyl-D-glucosamine is linked to HPK19_10740 [nagE] (relation type not given)
HPK19_10740 [nagE] is linked to N-Acetyl-D-glucosamine 6-phosphate (relation type not given)
Maltose/D-Glucose is linked to malX/HPK19_17685 [malX] (relation type not given)
malX/HPK19_17685 [malX] is linked to Maltose 6'-phosphate/D-Glucose 6-phosphate (relation type not given)
D-Glucose/D-Glucoside is linked to HPK19_10545 [ptsG] (relation type not given)
HPK19_10545 [ptsG] is linked to D-Glucose 6-phosphate (relation type not given)
Sucrose is linked to HPK19_00420 [scrA]/HPK19_17565 [scrA] (relation type not given)
HPK19_00420 [scrA]/HPK19_17565 [scrA] is linked to Sucrose 6-phosphate (relation type not given)
alpha,alpha-Trehalose is linked to treP (relation type not given)
treP is linked to alpha,alpha'-Trehalose 6-phosphate (relation type not given)
Mannitol is linked to HPK19_16410 [cmtB]/HPK19_16420 [mtlA] (relation type not given)
HPK19_16410 [cmtB]/HPK19_16420 [mtlA] is linked to D-Mannitol 1-phosphate (relation type not given)
Cellobiose/Chitobiose is linked to the complex of celB/HPK19_15850 [celB]/HPK19_21260 [celB] + HPK19_13570 [celA] group (HPK19_13570 [celA], HPK19_15855 [celA], HPK19_15870 [celA], HPK19_19640 [celA], HPK19_19900 [celA], HPK19_21150 [celA], HPK19_21255 [celA]) + HPK19_13560 [celC] group (HPK19_13560 [celC], HPK19_15845 [celC], HPK19_15860 [celC], HPK19_19645 [celC], HPK19_19905 [celC], HPK19_21160 [celC], HPK19_21275 [celC]) (relation type not given)
The complex of celB/HPK19_15850 [celB]/HPK19_21260 [celB] + HPK19_13570 [celA] group + HPK19_13560 [celC] group is linked to N,N'-Diacetylchitobiose 6'-phosphate/6-Phospho-beta-D-glucosyl-(1,4)-D-glucose (relation type not given)

## Genes
pfkB (HPK19_04945): 1-phosphofructokinase [K00882; EC 2.7.1.56]
HPK19_13560: PTS lactose\/cellobiose transporter subunit IIA [K02759; EC 2.7.1.196, 2.7.1.205]
HPK19_15845: PTS lactose\/cellobiose transporter subunit IIA [K02759; EC 2.7.1.196, 2.7.1.205]
HPK19_15860: PTS lactose\/cellobiose transporter subunit IIA [K02759; EC 2.7.1.196, 2.7.1.205]
HPK19_19645: PTS lactose\/cellobiose transporter subunit IIA [K02759; EC 2.7.1.196, 2.7.1.205]
HPK19_19905: PTS lactose\/cellobiose transporter subunit IIA [K02759; EC 2.7.1.196, 2.7.1.205]
HPK19_21160: PTS lactose\/cellobiose transporter subunit IIA [K02759; EC 2.7.1.196, 2.7.1.205]
HPK19_21275: PTS lactose\/cellobiose transporter subunit IIA [K02759; EC 2.7.1.196, 2.7.1.205]
HPK19_13570: PTS sugar transporter subunit IIB [K02760; EC 2.7.1.196, 2.7.1.205]
HPK19_15855: PTS sugar transporter subunit IIB [K02760; EC 2.7.1.196, 2.7.1.205]
HPK19_15870: PTS sugar transporter subunit IIB [K02760; EC 2.7.1.196, 2.7.1.205]
HPK19_19640: PTS sugar transporter subunit IIB [K02760; EC 2.7.1.196, 2.7.1.205]
HPK19_19900: PTS sugar transporter subunit IIB [K02760; EC 2.7.1.196, 2.7.1.205]
HPK19_21150: PTS sugar transporter subunit IIB [K02760; EC 2.7.1.196, 2.7.1.205]
HPK19_21255: PTS sugar transporter subunit IIB [K02760; EC 2.7.1.196, 2.7.1.205]
HPK19_15850: PTS sugar transporter subunit IIC [K02761]
celB (HPK19_19890): PTS cellobiose transporter subunit IIC [K02761]
celB (HPK19_21155): PTS cellobiose transporter subunit IIC [K02761]
HPK19_21260: PTS sugar transporter subunit IIC [K02761]
HPK19_08755: PTS transporter subunit EIIA [K02768; EC 2.7.1.202]
HPK19_04950: PTS transporter subunit EIIA [K02770; EC 2.7.1.202]
HPK19_08760: PTS transporter subunit EIIC [K02770; EC 2.7.1.202]
HPK19_17685: PTS transporter subunit EIIC [K02791; EC 2.7.1.199, 2.7.1.208]
malX (HPK19_21335): PTS maltose transporter subunit IICB [K02791; EC 2.7.1.199, 2.7.1.208]
HPK19_19440: hypothetical protein [K02794; EC 2.7.1.191]
HPK19_16410: PTS sugar transporter subunit IIA [K02798; EC 2.7.1.197]
HPK19_16420: PTS mannitol transporter subunit IICBA [K02800; EC 2.7.1.197]
HPK19_10740: PTS transporter subunit EIIC [K02804; EC 2.7.1.193]
HPK19_00420: PTS transporter subunit EIIC [K02810; EC 2.7.1.211]
HPK19_17565: PTS transporter subunit EIIC [K02810; EC 2.7.1.211]
treP (HPK19_17380): PTS system trehalose-specific EIIBC component [K02819; EC 2.7.1.201]
ptsP (HPK19_10535): phosphoenolpyruvate--protein phosphotransferase [K08483; EC 2.7.3.9]
HPK19_10545: PTS transporter subunit EIIC [K20118; EC 2.7.1.199]
